MapMan bin: Coenzyme metabolism > iron-sulfur cluster assembly machinery > plastidial SUF system > transfer phase > redox-dependent regulator (BolA2)
Species: Daucus carota
Database: MapMan bin assignment (PLAZA 5.0)
Identifier: 7.11.1.2.6
Parent bin: Coenzyme metabolism > iron-sulfur cluster assembly machinery > plastidial SUF system > transfer phase

Genes assigned to this bin (1):
- DCAR_027258
